# Riboflavin metabolism - Dreissena polymorpha (zebra mussel)
KEGG pathway dpol00740
Organism: Dreissena polymorpha (zebra mussel) (Eukaryotes > Animals > other Protostomes > Mollusks)
Derived from the reference map by orthology, which does not show that the pathway is active here.
Class: Metabolism > Metabolism of cofactors and vitamins

## Reactions
* Riboflavin => FMN. ATP + Riboflavin <=> ADP + FMN (R00549, EC 2.7.1.26). Catalysed by riboflavin kinase: 127858007.
* FMN => FAD. ATP + FMN <=> Diphosphate + FAD (R00161, EC 2.7.7.2). Catalysed by FAD synthetase: 127841479.
* FMN => Riboflavin. FMN + H2O <=> Riboflavin + Orthophosphate (R00548, EC 3.1.3.2). Catalysed by tartrate-resistant acid phosphatase type 5: 127855193, 127861365, 127861366, 127862083; low molecular weight phosphotyrosine protein phosphatase: 127833980; lysosomal acid phosphatase: 127855391, 127876839.
